Galactose metabolism in Aeromicrobium ginsengisoli

Class: Carbohydrate metabolism. Proteins placed by automatic annotation (unreviewed entries).

Member: UDP-glucose 4-epimerase (EC 5.1.3.2). Genes: galE (ESP70_012670, A0A5M4FFU1)
  UDP-alpha-D-glucose = UDP-alpha-D-galactose [RHEA:22168]
